Organism: Nocardioides zhouii. Proteins placed by automatic annotation (unreviewed entries).

Sub-pathway: pyridoxine 5'-phosphate from D-erythrose 4-phosphate
Step 3 of 5: phosphoserine transaminase (EC 2.6.1.52). Genes: serC (EUA94_17220, A0A4Q2SJP7)
  4-(phosphooxy)-L-threonine + 2-oxoglutarate = (R)-3-hydroxy-2-oxo-4-phosphooxybutanoate + L-glutamate [RHEA:16573]
  O-phospho-L-serine + 2-oxoglutarate = 3-phosphooxypyruvate + L-glutamate [RHEA:14329]

Pathway: pyridoxine 5'-phosphate biosynthesis (cofactor biosynthesis) in Nocardioides zhouii.
